Cytoskeleton organisation > microtubular network > alpha-beta-Tubulin heterodimer > component alpha-Tubulin
Oryza sativa ssp. indica, MapMan bin assignment (PLAZA 5.0)

Identifier: 20.1.1.1
Parent bin: Cytoskeleton organisation > microtubular network > alpha-beta-Tubulin heterodimer

Genes assigned to this bin (3):
- OsR498G0305466800.01
- OsR498G0714619100.01
- OsR498G1119708900.01
